Glutathione metabolism in Christensenella intestinihominis
Subsystem of 1851429.3 (emmamglass/ProbioticsAndWomensHealth), a genome-scale metabolic model of Christensenella intestinihominis. It holds 4 reactions and 6 genes.
The model file names no subsystems; reactions are grouped by the subsystem or pathway that their identifiers have in BiGG, VMH, KEGG or MetaCyc, so a group may be only a fragment of its pathway.
Gene identifiers with a prefix, such as cmiu:B1H56_05255, appear to be sequence matches in KEGG and can belong to other species.

reaction | equation | compartment | EC | gene rule | PMID
Isocitrate Dehydrogenase (Nadp+) | NADP + Isocitrate → NADPH + CO2 + 2-Oxoglutarate | cytosol | 1.1.1.42 | cmiu:B1H56_05255 | -
S-adenosylmethioninamine:cadaverine 3-aminopropyltransferase | Cadaverine + S-Adenosylmethioninamine ⇌ Aminopropylcadaverine + H+ + 5-Methylthioadenosine | cytosol | 2.5.1.16 | cmiu:B1H56_09315 | -
Glutathione Reductase (Nadph) | Oxidized glutathione + NADPH + H+ ⇌ NADP + 2 GSH | cytosol | 1.6.4.2, 1.8.1.7 | llm:llmg_2331 or cmiu:B1H56_06580 | -
GLUTATHIONE PEROXIDASE 6 | H2O2 + 2 GSH → 2 H2O + Oxidized glutathione | cytosol | 1.11.1.9 | thw:BMG03_11725 or cmiu:B1H56_04800 | -

Genes: llm:llmg_2331, cmiu:B1H56_06580, cmiu:B1H56_05255, cmiu:B1H56_09315, thw:BMG03_11725, cmiu:B1H56_04800